2841596.3 (emmamglass/ProbioticsAndWomensHealth): Glucosinolate biosynthesis
Organism: Hallella faecis
6 reactions and 1 gene.
The model file names no subsystems; reactions are grouped by the subsystem or pathway that their identifiers have in BiGG, VMH, KEGG or MetaCyc, so a group may be only a fragment of its pathway.
Gene identifiers with a prefix, such as pdt:Prede_0776, appear to be sequence matches in KEGG and can belong to other species.

reaction | equation | compartment | EC | gene rule | PMID
rxn13975_c: 2-(2'-methylthio)ethylmalate hydroxymutase | 2-(2'-Methylthio)ethylmalate <=> 3-(2'-Methylthio)ethylmalate | cytosol | 5.4.4.- | pdt:Prede_0776 | -
rxn14156_c: 2-(3'-methylthio)heptylmalate hydroxymutase | 2-(7'-Methylthio)heptylmalate <=> 3-(7'-Methylthio)heptylmalate | cytosol | 5.4.4.- | pdt:Prede_0776 | -
rxn14059_c: 2-(3'-methylthio)butylmalate hydroxymutase | 2-(4'-Methylthio)butylmalate <=> 3-(4'-Methylthio)butylmalate | cytosol | 5.4.4.- | pdt:Prede_0776 | -
rxn14278_c: 2-(3'-methylthio)pentylmalate hydroxymutase | 2-(5'-Methylthio)pentylmalate <=> 3-(5'-Methylthio)pentylmalate | cytosol | 5.4.4.- | pdt:Prede_0776 | -
rxn13995_c: 2-(3'-methylthio)hexylmalate hydroxymutase | 2-(6'-Methylthio)hexylmalate <=> 3-(6'-Methylthio)hexylmalate | cytosol | 5.4.4.- | pdt:Prede_0776 | -
rxn14248_c: 2-(3'-methylthio)propylmalate hydroxymutase | 2-(3'-Methylthio)propylmalate <=> 3-(3'-Methylthio)propylmalate | cytosol | 5.4.4.- | pdt:Prede_0776 | -